Response to Aluminum stress

Organism: Cannabis sativa subsp. indica
Source: Plant Reactome R-CSK-9639136; GO: response to aluminum ion (GO:0010044)

Inferred computationally, by protein orthology, from the curated rice pathway; names of forms and residue numbers follow that pathway's proteins.

Parent pathway: Response to heavy metals

Steps (the source gives no order; links and order are inferred where one step's product is used by another):

1. Influx of Al3+
Equation: Al3+ [extracellular region] → Al3+ [cytosol]
Catalyst: PK00075.1 [plasma membrane], aluminum ion transmembrane transporter activity
Where:
  Al3+ = aluminium(3+)
Next: step 2

2. Sequesteration of Al
Equation: Al3+ [cytosol] → Al3+ [plant-type vacuole lumen]
Catalyst: PK13235.1 [plant-type vacuole membrane], ABC-type transporter activity

3. Efflux of UDP-Glucose
Equation: UDP-Glc [cytosol] → UDP-Glc [extracellular region]
Catalyst: STAR1:STAR2 [plasma membrane], UDP-glucose transmembrane transporter activity
Where:
  UDP-Glc = UDP-alpha-D-glucose(2-)
  STAR1:STAR2 = complex of PK28564.1, PK13197.1

4. Influx of Mg++
Equation: Mg2+ [extracellular region] → Mg2+ [cytosol]
Catalyst: PK17083.1 [plasma membrane], magnesium ion transmembrane transporter activity

5. Efflux of citrate
Equation: CIT [cytosol] → CIT [extracellular region]
Catalyst: PK10042.1 [plasma membrane], citrate transmembrane transporter activity
Where:
  CIT = citrate(3-)

Participating genes (6): PK00075.1, PK10042.1, PK13197.1, PK13235.1, PK17083.1, PK28564.1